LPS lipid A biosynthesis in Yoonia maritima

Class: Bacterial outer membrane biogenesis. Proteins placed by automatic annotation (unreviewed entries).

Member: UDP-N-acetylglucosamine diphosphorylase (EC 2.7.7.23); glucosamine-1-phosphate N-acetyltransferase (EC 2.3.1.157). Genes: glmU (CLV80_10195, A0A2T0W441)
  N-acetyl-alpha-D-glucosamine 1-phosphate + UTP + H(+) = UDP-N-acetyl-alpha-D-glucosamine + diphosphate [RHEA:13509]
  alpha-D-glucosamine 1-phosphate + acetyl-CoA = N-acetyl-alpha-D-glucosamine 1-phosphate + CoA + H(+) [RHEA:13725]
